Organism: Leptotrichia hofstadii. Proteins placed by automatic annotation (unreviewed entries).

Sub-pathway: alpha-ribazole from 5,6-dimethylbenzimidazole
Step 1 of 2: nicotinate-nucleotide--dimethylbenzimidazole phosphoribosyltransferase (EC 2.4.2.21). Genes: JCM16775_1004 (A0A510JGL1)
  5,6-dimethylbenzimidazole + nicotinate beta-D-ribonucleotide = alpha-ribazole 5'-phosphate + nicotinate + H(+) [RHEA:11196]

Pathway: alpha-ribazole biosynthesis (nucleoside biosynthesis) in Leptotrichia hofstadii.
